A KEGG organism pathway
Organism: Bombus huntii (Hunt bumble bee) (Eukaryotes > Animals > Insects > Hymenoptera)
The steps and any description are KEGG's general ones. This genome's genes are matched to them by orthology.

Interactions and regulation (reference wiring, genes placed by orthology):
  Key: -> activation, -| inhibition, => induced expression, =| repressed expression, --- binding, -+- dissociation, ..> indirect effect, -/- lost interaction, ... state change.
  wb group (wb, LanA, LanB1, LanB2) -> mys/126869669 [ITGB1]
  Col4a1 group (Col4a1, 126867461 [COL2A], 126871117 [COL4A], 126871309 [COL4A], 126875986 [COL9A]) -> mys/126869669 [ITGB1]
  wb group -> mys/126869669 [ITGB1]
  Col4a1 group -> mys/126869669 [ITGB1]
  wb group -> mys/126869669 [ITGB1]
  Tsp -> mys/126869669 [ITGB1]
  wb group -> mys/126869669 [ITGB1]
  126875544 [FBN1] -> mys/126869669 [ITGB1]
  Tsp -> mys/126869669 [ITGB1]
  Col4a1 group -> mys/126869669 [ITGB1]
  Col4a1 group -> mys/126869669 [ITGB1]
  wb group -> the complex of mys/126869669 [ITGB1] + mew
  Tsp -> the complex of mys/126869669 [ITGB1] + 126869567 [ITGA4]
  Tsp group (Col4a1, Tsp, wb, LanA, LanB1, LanB2, 126867461 [COL2A], 126871117 [COL4A], 126871309 [COL4A], 126875986 [COL9A], 126875544 [FBN1]) -> the complex of mys/126869669 [ITGB1] + mew/126869567 [ITGA4]
  the complex of mys/126869669 [ITGB1] + mew/126869567 [ITGA4] -> jbug/cher; rhea; Vinc; Pax; Actn; 126871882 [FERMT2]; the complex of parvin + stck + Ilk; Fak; Src64B
  Pax -> Arp1 group (Arp1, 126864906 [ACTB_G1], 126864907 [ACTB_G1], 126871228 [ACTB_G1])
  Vinc -> Arp1 group
  rhea -> Arp1 group
  jbug/cher -> Arp1 group
  the complex of parvin + stck + Ilk -> Arp1 group
  Actn -> Arp1 group
  Src64B -> Pi3K21B/Pi3K92E
  Pi3K21B/Pi3K92E -> Akt (indirect effect)
  Akt -> Tor (phosphorylation)
  Fak -> Pi3K21B/Pi3K92E
  Ilk -| 126866102 [GSK3B] (phosphorylation)
  Ilk -> Akt (phosphorylation)
  126866102 [GSK3B] -| 126872404 [CTNNB1] (phosphorylation)
  126872404 [CTNNB1] -> CycD (indirect effect)
  Mtl/Rac1/126867847 [RAC1] -> Arp1 group (indirect effect)
  126869697 [CDC42]/126871992 [CDC42] -> Arp1 group (indirect effect)
  Egfr/Pvr --- dock
  dock --- stck

Genes:
  126867461: collagen alpha-1(I) chain-like [K19719]
  Col4a1 (126871116): collagen alpha-1(IV) chain isoform X1 [K06237]
  126871117: collagen alpha-5(IV) chain [K06237]
  126871309: collagen alpha-2(IV) chain-like [K06237]
  126875986: collagen alpha-1(IX) chain-like isoform X1 [K08131]
  wb (126869857): laminin subunit alpha-2 isoform X1 [K05637]
  LanA (126866491): laminin subunit alpha [K06240]
  LanB1 (126868677): laminin subunit beta-1 [K05636]
  LanB2 (126871529): laminin subunit gamma-1 isoform X1 [K05635]
  mys (126863611): integrin beta-PS [K05719]
  126869669: integrin beta-PS-like [K05719]
  Tsp (126865390): cartilage oligomeric matrix protein [K04659]
  mew (126870898): integrin alpha-PS1 isoform X1 [K06583]
  126869567: integrin alpha-8-like isoform X1 [K06483]
  126875544: fibrillin-1-like [K06825]
  jbug (126866710): filamin-A isoform X1 [K04437]
  cher (126872897): filamin-A isoform X1 [K04437]
  rhea (126872287): talin isoform X1 [K06271]
  Pax (126871893): leupaxin-like isoform X1 [K05760]
  Vinc (126870028): vinculin isoform X1 [K05700]
  Actn (126864275): alpha-actinin, sarcomeric isoform X1 [K05699]
  126871882: unc-112-related protein-like [K17083]
  parvin (126866193): beta-parvin [K06275]
  Ilk (126872200): integrin-linked protein kinase homolog pat-4 [K06272; EC 2.7.11.1]
  stck (126864729): LIM and senescent cell antigen-like-containing domain protein 1 isoform X1 [K23354]
  126864906: actin, clone 205-like [K05692]
  126864907: actin, clone 205 isoform X1 [K05692]
  Arp1 (126865514): actin-5C [K05692]
  126871228: actin, clone 403-like [K05692]
  126867847: ras-like GTP-binding protein RhoL isoform X1 [K04392]
  Mtl (126867926): ras-related C3 botulinum toxin substrate 1 [K04392]
  Rac1 (126875103): ras-related protein Rac1 [K04392]
  126869697: cdc42 homolog [K04393]
  126871992: cdc42 homolog [K04393]
  126866102: glycogen synthase kinase-3 beta-like isoform X1 [K03083; EC 2.7.11.26]
  126872404: armadillo segment polarity protein isoform X1 [K02105]
  CycD (126873985): G1/S-specific cyclin-D2 [K10151]
  Akt (126863483): RAC serine/threonine-protein kinase [K04456; EC 2.7.11.1]
  Tor (126863589): serine/threonine-protein kinase mTOR [K07203; EC 2.7.11.1]
  Fak (126867573): focal adhesion kinase 1 isoform X1 [K05725; EC 2.7.10.2]
  Src64B (126867178): tyrosine-protein kinase Src64B isoform X1 [K05704; EC 2.7.10.2]
  Pi3K92E (126863954): phosphatidylinositol 4,5-bisphosphate 3-kinase catalytic subunit delta isoform [K00922; EC 2.7.1.153]
  Pi3K21B (126869253): uncharacterized protein LOC126869253 isoform X1 [K02649]
  Egfr (126876531): epidermal growth factor receptor isoform X1 [K04361; EC 2.7.10.1]
  Pvr (126867238): vascular endothelial growth factor receptor 1 isoform X1 [K05096; EC 2.7.10.1]
  dock (126865739): cytoplasmic protein NCK1 isoform X1 [K19862]

The pathway described above: Integrin signaling - Bombus huntii (Hunt bumble bee)
KEGG pathway bhun04518
